Pathway: Fanconi anemia pathway - Sinocyclocheilus grahami (golden-line barbel)
KEGG pathway sgh03460
Organism: Sinocyclocheilus grahami (golden-line barbel) (Eukaryotes > Animals > Fishes > Cypriniformes)
Genes are placed on KEGG's reference pathway by orthology. The organism may not use every step.
Class: Genetic Information Processing > Replication and repair

Interactions and regulation (reference wiring, genes placed by orthology)
- atr/107576458 [ATR] phosphorylates fancm, fanca and 107564606 [FANCI]/107581845 [FANCI].
- fancm binds cenps.
- usp1/107591200 [USP1] inhibits 107585345 [FANCL].
- telo2 activates atr/107576458 [ATR].
- The complex of fancm + 107585345 [FANCL] + faap100 + fanca + fancb + ube2t + cenps + 107582845 [HES1] + fancf ubiquitinates 107564606 [FANCI]/107581845 [FANCI].
- The complex of 107551449 [BLM]/107556248 [BLM] + rmi1/107562639 [RMI1] + rmi2 + top3a group (top3a, top3b, 107592418 [TOP3], 107599631 [TOP3]) binds fancm and rpa2 group (rpa2, rpa3, 107548543 [RFA1], 107562955 [RFA1], 107568286 [RPA3]).
- brip1/107548546 [BRIP1] binds the complex of palb2 + brca2/107559013 [BRCA2].
- brip1/107548546 [BRIP1] activates the complex of mlh1 + 107594169 [PMS2].
- The complex of palb2 + brca2/107559013 [BRCA2] activates rad51c/107577432 [RAD51L2].
- brca2/107559013 [BRCA2] activates rad51/107550369 [RAD51].
- fan1 activates the complex of mlh1 + 107594169 [PMS2].

Genes
- rev3l (107550526): DNA polymerase zeta catalytic subunit [K02350; EC 2.7.7.7]
- 107569208: DNA polymerase zeta catalytic subunit-like [K02350; EC 2.7.7.7]
- top3a (107581730): DNA topoisomerase 3-alpha [K03165; EC 5.6.2.1]
- 107592418: DNA topoisomerase 3-alpha-like [K03165; EC 5.6.2.1]
- top3b (107599156): DNA topoisomerase 3-beta-1-like [K03165; EC 5.6.2.1]
- 107599631: LOW QUALITY PROTEIN: DNA topoisomerase 3-beta-1-like [K03165; EC 5.6.2.1]
- polh (107597716): DNA polymerase eta isoform X1 [K03509; EC 2.7.7.7]
- poli (107595954): DNA polymerase iota [K03510; EC 2.7.7.7]
- 107569897: DNA polymerase kappa-like [K03511; EC 2.7.7.7]
- 107579148: DNA polymerase kappa-like [K03511; EC 2.7.7.7]
- 107568994: DNA repair protein REV1 [K03515; EC 2.7.7.-]
- rev1 (107597390): DNA repair protein REV1 [K03515; EC 2.7.7.-]
- 107550369: DNA repair protein RAD51 homolog A-like [K04482]
- rad51 (107593300): DNA repair protein RAD51 homolog 1 [K04482]
- 107582845: transcription factor HES-1-like [K06054]
- atr (107553243): serine/threonine-protein kinase ATR [K06640; EC 2.7.11.1]
- 107576458: serine/threonine-protein kinase ATR-like [K06640; EC 2.7.11.1]
- 107548543: replication protein A 70 kDa DNA-binding subunit-like [K07466]
- 107562955: replication protein A 70 kDa DNA-binding subunit isoform X1 [K07466]
- mlh1 (107549151): DNA mismatch repair protein MLH1 [K08734]
- 107559013: breast cancer type 2 susceptibility protein homolog [K08775]
- brca2 (107587266): breast cancer type 2 susceptibility protein isoform X1 [K08775]
- mus81 (107595312): crossover junction endonuclease MUS81 [K08991; EC 3.1.22.-]
- 107566047: structure-specific endonuclease subunit SLX4-like isoform X1 [K10484]
- slx4 (107566668): structure-specific endonuclease subunit SLX4-like [K10484]
- 107585345: E3 ubiquitin-protein ligase FANCL-like isoform X1 [K10606; EC 2.3.2.27]
- rpa2 (107559049): replication protein A 32 kDa subunit isoform X1 [K10739]
- 107568286: replication protein A 14 kDa subunit-like [K10740]
- rpa3 (107598208): replication protein A 14 kDa subunit-like [K10740]
- ercc4 (107554035): DNA repair endonuclease XPF [K10848; EC 3.1.-.-]
- 107570013: DNA excision repair protein ERCC-1 [K10849]
- ercc1 (107595841): DNA excision repair protein ERCC-1 [K10849]
- 107594169: DNA mismatch repair protein PMS2 [K10858]
- 107577432: RAD51-like protein 2 [K10870]
- rad51c (107589749): RAD51-like protein 2 [K10870]
- fanca (107566831): fanconi anemia group A protein [K10888]
- fancb (107570293): fanconi anemia group B protein [K10889]
- fancf (107555710): fanconi anemia group F protein [K10893]
- 107564606: Fanconi anemia group I protein-like isoform X1 [K10895]
- 107581845: Fanconi anemia group I protein-like [K10895]
- fancm (107568489): fanconi anemia group M protein [K10896]
- palb2 (107564487): partner and localizer of BRCA2 [K10897]
- 107551449: Bloom syndrome protein homolog [K10901; EC 5.6.2.4]
- 107556248: LOW QUALITY PROTEIN: Bloom syndrome protein homolog [K10901; EC 5.6.2.4]
- rmi1 (107553118): RecQ-mediated genome instability protein 1 [K10990]
- 107562639: RecQ-mediated genome instability protein 1 [K10990]
- faap100 (107552754): fanconi anemia core complex 100 kDa subunit [K10993]
- telo2 (107556672): telomere length regulation protein TEL2 homolog [K11137]
- cenps (107555976): centromere protein S-like [K11511]
- usp1 (107556553): ubiquitin carboxyl-terminal hydrolase 1 [K11832; EC 3.4.19.12]
- 107591200: ubiquitin carboxyl-terminal hydrolase 1-like [K11832; EC 3.4.19.12]
- ube2t (107598154): ubiquitin-conjugating enzyme E2 T [K13960; EC 2.3.2.23]
- slx1b (107583271): structure-specific endonuclease subunit SLX1 [K15078; EC 3.6.1.-]
- 107548546: Fanconi anemia group J protein-like [K15362; EC 5.6.2.3]
- brip1 (107589699): Fanconi anemia group J protein [K15362; EC 5.6.2.3]
- fan1 (107583734): fanconi-associated nuclease 1 [K15363; EC 3.1.21.-, 3.1.4.1]
- rmi2 (107568940): RecQ-mediated genome instability protein 2 [K15365]
- poln (107563414): DNA polymerase nu-like [K16618; EC 2.7.7.7]
